A KEGG organism pathway
Organism: Streptomyces globosus (Prokaryotes > Bacteria > Actinomycetota > Streptomyces)
Projected from a reference pathway through KEGG orthologs, so not all of it need apply to this organism.

Reaction sequence 1:
1) alpha-D-Glucose => alpha-D-Glucose 6-phosphate. ATP + alpha-D-Glucose <=> ADP + alpha-D-Glucose 6-phosphate (R01786, EC 2.7.1.2). Catalysed by glucokinase: C0216_07415, C0216_09745, C0216_23670, C0216_28855. Alternatively: Polyphosphate + alpha-D-Glucose <=> Polyphosphate + alpha-D-Glucose 6-phosphate (R02189, EC 2.7.1.63). Catalysed by polyphosphate glucokinase: C0216_04365.
2) alpha-D-Glucose 6-phosphate <=> D-Fructose 6-phosphate (R13199, EC 5.3.1.9). Catalysed by glucose-6-phosphate isomerase: C0216_22755.
3) D-Fructose 6-phosphate => D-Fructose 1,6-bisphosphate. ATP + D-Fructose 6-phosphate <=> ADP + D-Fructose 1,6-bisphosphate (R00756, EC 2.7.1.11). Catalysed by 6-phosphofructokinase 2: C0216_13035; ATP-dependent phosphofructokinase / diphosphate-dependent phosphofructokinase: C0216_05915, C0216_19620, C0216_23635.
4) D-Fructose 1,6-bisphosphate <=> Glycerone phosphate + D-Glyceraldehyde 3-phosphate (R01068, EC 4.1.2.13). Catalysed by fructose-bisphosphate aldolase, class II: C0216_01225, C0216_18645.
5) Glycerone phosphate <=> D-Glyceraldehyde 3-phosphate. D-Glyceraldehyde 3-phosphate <=> Glycerone phosphate (R01015, EC 5.3.1.1). Catalysed by triosephosphate isomerase (TIM): C0216_22770.
6) D-Glyceraldehyde 3-phosphate <=> 3-Phospho-D-glyceroyl phosphate. D-Glyceraldehyde 3-phosphate + Orthophosphate + NAD+ <=> 3-Phospho-D-glyceroyl phosphate + NADH + H+ (R01061, EC 1.2.1.12). Catalysed by glyceraldehyde 3-phosphate dehydrogenase (phosphorylating): gap (C0216_15000), C0216_19495, gap (C0216_22780).
7) 3-Phospho-D-glyceroyl phosphate <=> 3-Phospho-D-glycerate. ATP + 3-Phospho-D-glycerate <=> ADP + 3-Phospho-D-glyceroyl phosphate (R01512, EC 2.7.2.3). Catalysed by phosphoglycerate kinase: pgk (C0216_22775).
8) 3-Phospho-D-glycerate <=> 2-Phospho-D-glycerate. 2-Phospho-D-glycerate <=> 3-Phospho-D-glycerate (R01518, EC 5.4.2.11). Catalysed by 2,3-bisphosphoglycerate-dependent phosphoglycerate mutase: C0216_29030.
9) 2-Phospho-D-glycerate <=> Phosphoenolpyruvate. 2-Phospho-D-glycerate <=> Phosphoenolpyruvate + H2O (R00658, EC 4.2.1.11). Catalysed by enolase 1/2/3: C0216_27345.
10) Phosphoenolpyruvate => Pyruvate. ATP + Pyruvate <=> ADP + Phosphoenolpyruvate (R00200, EC 2.7.1.40). Catalysed by pyruvate kinase: pyk (C0216_05900), pyk (C0216_23065).

Reaction sequence 2:
1) Oxaloacetate => Phosphoenolpyruvate. GTP + Oxaloacetate <=> GDP + Phosphoenolpyruvate + CO2 (R00431, EC 4.1.1.32). Catalysed by phosphoenolpyruvate carboxykinase (GTP): C0216_03995. Alternatively: ITP + Oxaloacetate <=> IDP + Phosphoenolpyruvate + CO2 (R00726, EC 4.1.1.32). Catalysed by phosphoenolpyruvate carboxykinase (GTP): C0216_03995.
2) Phosphoenolpyruvate <=> 2-Phospho-D-glycerate. Reaction R00658 (C0216_27345), as in step 9 of reaction sequence 1.
3) 2-Phospho-D-glycerate <=> 3-Phospho-D-glycerate. Reaction R01518 (C0216_29030), as in step 8 of reaction sequence 1.
4) 3-Phospho-D-glycerate <=> 3-Phospho-D-glyceroyl phosphate. Reaction R01512 (pgk), as in step 7 of reaction sequence 1.
5) 3-Phospho-D-glyceroyl phosphate <=> D-Glyceraldehyde 3-phosphate. Reaction R01061 (gap, C0216_19495), as in step 6 of reaction sequence 1.
6) D-Glyceraldehyde 3-phosphate <=> Glycerone phosphate. Reaction R01015 (C0216_22770), as in step 5 of reaction sequence 1.
7) Glycerone phosphate + D-Glyceraldehyde 3-phosphate <=> D-Fructose 1,6-bisphosphate. Reaction R01068 (C0216_01225, C0216_18645), as in step 4 of reaction sequence 1.
8) D-Fructose 1,6-bisphosphate => D-Fructose 6-phosphate. D-Fructose 1,6-bisphosphate + H2O <=> D-Fructose 6-phosphate + Orthophosphate (R00762, EC 3.1.3.11). Catalysed by fructose-1,6-bisphosphatase II: glpX (C0216_04335).

Reaction sequence 3:
1) Pyruvate + Thiamin diphosphate => 2-(alpha-Hydroxyethyl)thiamine diphosphate. Pyruvate + Thiamin diphosphate <=> 2-(alpha-Hydroxyethyl)thiamine diphosphate + CO2 (R00014, EC 1.2.4.1). Catalysed by pyruvate dehydrogenase E1 component subunit alpha: pdhA (C0216_13060); pyruvate dehydrogenase E1 component subunit beta: C0216_13055; pyruvate dehydrogenase E1 component: aceE (C0216_23950), aceE (C0216_24815).
2) 2-(alpha-Hydroxyethyl)thiamine diphosphate + Enzyme N6-(lipoyl)lysine <=> [Dihydrolipoyllysine-residue acetyltransferase] S-acetyldihydrolipoyllysine + Thiamin diphosphate (R03270, EC 1.2.4.1). Catalysed by pyruvate dehydrogenase E1 component subunit alpha: pdhA; pyruvate dehydrogenase E1 component subunit beta: C0216_13055; pyruvate dehydrogenase E1 component: aceE.
3) [Dihydrolipoyllysine-residue acetyltransferase] S-acetyldihydrolipoyllysine <=> Acetyl-CoA + Enzyme N6-(dihydrolipoyl)lysine. Acetyl-CoA + Enzyme N6-(dihydrolipoyl)lysine <=> CoA + [Dihydrolipoyllysine-residue acetyltransferase] S-acetyldihydrolipoyllysine (R02569, EC 2.3.1.12). Catalysed by pyruvate dehydrogenase E2 component (dihydrolipoyllysine-residue acetyltransferase): C0216_13050, sucB (C0216_23940).
* Alternative to steps 1-3: Pyruvate => Acetyl-CoA. Pyruvate + CoA + NAD+ <=> Acetyl-CoA + CO2 + NADH + H+ (R00209, EC 1.2.1.104). Catalysed by pyruvate dehydrogenase E1 component subunit alpha: pdhA; pyruvate dehydrogenase E1 component subunit beta: C0216_13055; pyruvate dehydrogenase E1 component: aceE; dihydrolipoyl dehydrogenase: lpdA (C0216_23935); pyruvate dehydrogenase E2 component (dihydrolipoyllysine-residue acetyltransferase): C0216_13050, sucB. Alternatively: 2 Reduced ferredoxin + Acetyl-CoA + CO2 + 2 H+ <=> 2 Oxidized ferredoxin + Pyruvate + CoA (R01196, EC 1.2.7.11). Catalysed by 2-oxoglutarate/2-oxoacid ferredoxin oxidoreductase subunit alpha: C0216_02620; 2-oxoglutarate/2-oxoacid ferredoxin oxidoreductase subunit beta: C0216_02615.
4) Enzyme N6-(dihydrolipoyl)lysine <=> Enzyme N6-(lipoyl)lysine. Enzyme N6-(dihydrolipoyl)lysine + NAD+ <=> Enzyme N6-(lipoyl)lysine + NADH + H+ (R07618, EC 1.8.1.4). Catalysed by dihydrolipoyl dehydrogenase: lpdA.

Further reactions:
* alpha-D-Glucose <=> beta-D-Glucose (R01602, EC 5.1.3.3). Catalysed by aldose 1-epimerase: C0216_01215.
* beta-D-Glucose => beta-D-Glucose 6-phosphate. ATP + beta-D-Glucose <=> ADP + beta-D-Glucose 6-phosphate (R01600, EC 2.7.1.2). Catalysed by glucokinase: C0216_07415, C0216_09745, C0216_23670, C0216_28855.
* beta-D-Glucose => beta-D-Glucose 6-phosphate. Polyphosphate + beta-D-Glucose <=> Polyphosphate + beta-D-Glucose 6-phosphate (R02187, EC 2.7.1.63). Catalysed by polyphosphate glucokinase: C0216_04365.
* alpha-D-Glucose 6-phosphate <=> beta-D-Glucose 6-phosphate (R02739, EC 5.3.1.9). Catalysed by glucose-6-phosphate isomerase: C0216_22755.
* alpha-D-Glucose 6-phosphate <=> beta-D-Fructose 6-phosphate (R02740, EC 5.3.1.9). Catalysed by glucose-6-phosphate isomerase: C0216_22755.
* D-Fructose 6-phosphate <=> D-Fructose 1,6-bisphosphate. Diphosphate + D-Fructose 6-phosphate <=> Orthophosphate + D-Fructose 1,6-bisphosphate (R00764, EC 2.7.1.90). Catalysed by ATP-dependent phosphofructokinase / diphosphate-dependent phosphofructokinase: C0216_05915, C0216_19620, C0216_23635.
* Pyruvate <=> Phosphoenolpyruvate. ATP + Pyruvate + Orthophosphate <=> AMP + Phosphoenolpyruvate + Diphosphate (R00206, EC 2.7.9.1). Catalysed by pyruvate, orthophosphate dikinase: C0216_20185, C0216_25125.
* Acetyl-CoA => Acetate. ATP + Acetate + CoA <=> ADP + Acetyl-CoA + Orthophosphate (R00229, EC 6.2.1.13). Catalysed by acetate---CoA ligase (ADP-forming): C0216_28245.
* Acetate => Acetyl-CoA. ATP + Acetate + CoA <=> AMP + Diphosphate + Acetyl-CoA (R00235, EC 6.2.1.1). Catalysed by acetyl-CoA synthetase: acs (C0216_01540), C0216_09560, C0216_13065.
* Acetaldehyde <=> Acetate. Acetaldehyde + NAD+ + H2O <=> Acetate + NADH + H+ (R00710, EC 1.2.1.3). Catalysed by aldehyde dehydrogenase (NAD+): C0216_01695, C0216_03710, C0216_21910, C0216_24585.
* Ethanol <=> Acetaldehyde. Ethanol + NADP+ <=> Acetaldehyde + NADPH + H+ (R00746, EC 1.1.1.2). Catalysed by alcohol dehydrogenase (NADP+): C0216_03890.
* Ethanol <=> Acetaldehyde. Ethanol + NAD+ <=> Acetaldehyde + NADH + H+ (R00754, EC 1.1.1.1). Catalysed by S-(hydroxymethyl)glutathione dehydrogenase / alcohol dehydrogenase: C0216_21905, C0216_24505.
* D-Glucose 1-phosphate => alpha-D-Glucose. D-Glucose 1-phosphate + H2O <=> alpha-D-Glucose + Orthophosphate (R00947, EC 3.1.3.10). Catalysed by glucose-1-phosphatase: C0216_32330.
* D-Glucose 1-phosphate <=> alpha-D-Glucose 6-phosphate (R00959, EC 5.4.2.2). Catalysed by phosphoglucomutase: C0216_17700.
* D-Glucose => alpha-D-Glucose 6-phosphate. Protein N(pi)-phospho-L-histidine + D-Glucose <=> Protein histidine + alpha-D-Glucose 6-phosphate (R02738, EC 2.7.1.199). Catalysed by sugar PTS system EIIA component: C0216_20370.
* Salicin => Salicin 6-phosphate. Protein N(pi)-phospho-L-histidine + Salicin <=> Protein histidine + Salicin 6-phosphate (R04394, EC 2.7.1.-). Catalysed by sugar PTS system EIIA component: C0216_20370.
* Salicin 6-phosphate => beta-D-Glucose 6-phosphate. Salicin 6-phosphate + H2O <=> Salicyl alcohol + beta-D-Glucose 6-phosphate (R05134, EC 3.2.1.86). Catalysed by 6-phospho-beta-glucosidase: C0216_10470, C0216_25870.
* Arbutin => Arbutin 6-phosphate. Protein N(pi)-phospho-L-histidine + Arbutin <=> Protein histidine + Arbutin 6-phosphate (R05132, EC 2.7.1.-). Catalysed by sugar PTS system EIIA component: C0216_20370.
* Arbutin 6-phosphate => beta-D-Glucose 6-phosphate. Arbutin 6-phosphate + H2O <=> Hydroquinone + beta-D-Glucose 6-phosphate (R05133, EC 3.2.1.86). Catalysed by 6-phospho-beta-glucosidase: C0216_10470, C0216_25870.
* Ethanol <=> Acetaldehyde. Ethanol + 2 Ferricytochrome cL <=> Acetaldehyde + 2 Ferrocytochrome cL + 2 H+ (R09127, EC 1.1.2.7). Catalysed by methanol dehydrogenase (cytochrome c) subunit 2: C0216_05390.

Compounds on the reference map, across all species:
Pyruvate; Acetyl-CoA; D-Glucose; Acetate; Oxaloacetate; Thiamin diphosphate; Phosphoenolpyruvate; Acetaldehyde; D-Fructose 6-phosphate; D-Glucose 1-phosphate; Glycerone phosphate; D-Glyceraldehyde 3-phosphate; (S)-Lactate; 3-Phospho-D-glycerate; beta-D-Glucose; 3-Phospho-D-glyceroyl phosphate; alpha-D-Glucose; D-Fructose 1,6-bisphosphate; Ethanol; 2-Phospho-D-glycerate; alpha-D-Glucose 6-phosphate; 2,3-Bisphospho-D-glycerate; beta-D-Glucose 6-phosphate; Salicin; 2-(alpha-Hydroxyethyl)thiamine diphosphate; Arbutin; Arbutin 6-phosphate; Salicin 6-phosphate; Enzyme N6-(lipoyl)lysine; Enzyme N6-(dihydrolipoyl)lysine; [Dihydrolipoyllysine-residue acetyltransferase] S-acetyldihydrolipoyllysine

The pathway described above: Glycolysis / Gluconeogenesis - Streptomyces globosus
KEGG pathway sgz00010
Class: Metabolism > Carbohydrate metabolism

Glycolysis is the process of converting glucose into pyruvate and generating small amounts of ATP (energy) and NADH (reducing power). It is a central pathway that produces important precursor metabolites: six-carbon compounds of glucose-6P and fructose-6P and three-carbon compounds of glycerone-P, glyceraldehyde-3P, glycerate-3P, phosphoenolpyruvate, and pyruvate. Acetyl-CoA, another important precursor metabolite, is produced by oxidative decarboxylation of pyruvate. When the enzyme genes of this pathway are examined in completely sequenced genomes, the reaction steps of three-carbon compounds from glycerone-P to pyruvate form a conserved core module, which is found in almost all organisms and which sometimes contains operon structures in bacterial genomes. Gluconeogenesis is a synthesis pathway of glucose from noncarbohydrate precursors. It is essentially a reversal of glycolysis with minor variations of alternative paths.

Modules complete in this genome:
* Glycolysis, core module involving three-carbon compounds (M00002)
* Gluconeogenesis, oxaloacetate => fructose-6P (M00003)
* Glycolysis (Embden-Meyerhof pathway), glucose => pyruvate (M00001)
* Pyruvate oxidation, pyruvate => acetyl-CoA (M00307)

Related pathways:
* Citrate cycle (TCA cycle); Pentose phosphate pathway; Starch and sucrose metabolism; Pyruvate metabolism; Propanoate metabolism; Carbon fixation by Calvin cycle
